Purine nucleoside salvage in Clostridium pasteurianum BC1

Class: Purine metabolism. Proteins placed by automatic annotation (unreviewed entries).

Member: purine-nucleoside phosphorylase (EC 2.4.2.1). Genes: Clopa_2718 (R4KAN7), Clopa_2719 (R4KD77)
  a purine 2'-deoxy-D-ribonucleoside + phosphate = a purine nucleobase + 2-deoxy-alpha-D-ribose 1-phosphate [RHEA:36431]
